MapMan bin: Amino acid metabolism > glutamate group amino acid biosynthesis > histidine > ATP phosphoribosyl transferase
Species: Lotus japonicus
Database: MapMan bin assignment (MapMan store resource 543)
Identifier: 4.1.2.2
Parent bin: Amino acid metabolism > glutamate group amino acid biosynthesis > histidine

Genes assigned to this bin (1):
- lotjagi4g1v0352800
